Organism: Alitibacter langaaensis DSM 22999. Proteins placed by automatic annotation (unreviewed entries).

Sub-pathway: AMP from IMP
Step 1 of 2: adenylosuccinate synthase (EC 6.3.4.4). Genes: purA (C8D76_10465, A0A2U0T8B4)
  IMP + L-aspartate + GTP = N(6)-(1,2-dicarboxyethyl)-AMP + GDP + phosphate + 2 H(+) [RHEA:15753]
Step 2 of 2: adenylosuccinate lyase (EC 4.3.2.2). Genes: C8D76_11319 (A0A2U0SM58)
  N(6)-(1,2-dicarboxyethyl)-AMP = fumarate + AMP [RHEA:16853]
  (2S)-2-[5-amino-1-(5-phospho-beta-D-ribosyl)imidazole-4-carboxamido]succinate = 5-amino-1-(5-phospho-beta-D-ribosyl)imidazole-4-carboxamide + fumarate [RHEA:23920]

Not placed at a step:
Other members. Genes: C8D76_10721 (A0A2U0T5B8)

Pathway: AMP biosynthesis via de novo pathway (purine metabolism) in Alitibacter langaaensis DSM 22999.
